EMBL GEMs Bacillus enclensis SGD 1123: genome-scale metabolic model of Bacillus enclensis SGD 1123
Built automatically with CarveMe from the RefSeq genome (Machado et al. 2018, PMID 30192979).

The model has 1618 reactions, 1134 metabolites and 866 genes. Metabolites by compartment: cytosol 766, extracellular space 192, periplasm 176.
The model file names no subsystems; reactions are grouped by the subsystem or pathway that their identifiers have in BiGG, VMH, KEGG or MetaCyc, so a group may be only a fragment of its pathway.

Subsystems (reactions, genes):
- Exchange and demand reactions: 192, 0
- Transport, Inner Membrane: 112, 42
- Nucleotide Salvage Pathway: 102, 58
- Cell Envelope Biosynthesis: 101, 34
- Transport: 99, 115
- Cofactor and Prosthetic Group Biosynthesis: 96, 93
- Glycerophospholipid metabolism: 93, 12
- Alternate Carbon Metabolism: 90, 83
- Transport, Outer Membrane Porin: 86, 2
- Membrane Lipid Metabolism: 50, 24
- Transport, extracellular: 42, 44
- Arginine and proline metabolism: 30, 38
- Reactions with no subsystem: 28, 24
- Amino acids and related molecules: 27, 24
- Inorganic Ion Transport and Metabolism: 27, 14
- Methionine Metabolism: 24, 15
- Tyrosine, Tryptophan, and Phenylalanine Metabolism: 21, 23
- Purine and Pyrimidine Biosynthesis: 20, 25
- Valine, leucine, and isoleucine metabolism: 19, 14
- Glycolysis / Gluconeogenesis: 19, 28
- Threonine and Lysine Metabolism: 14, 17
- Nucleotides and nucleic acids: 13, 8
- Citric Acid Cycle: 13, 17
- Oxidative Phosphorylation: 13, 17
- Transport, Outer Membrane: 12, 2
- Cysteine Metabolism: 12, 17
- Glycine and Serine Metabolism: 12, 14
- Carbohydrates and related molecules: 11, 10
- Folate Metabolism: 10, 13
- Pyruvate metabolism: 9, 10
- Histidine metabolism: 9, 8
- Pentose phosphate pathway: 9, 8
- Murein Recycling: 8, 8
- Alanine and Aspartate Metabolism: 7, 7
- Valine, leucine and isoleucine degradation: 7, 9
- 4 hydroxyphenylacetate catabolism: 6, 4
- Lipids: 6, 7
- Murein Biosynthesis: 5, 3
- Amino Acid Metabolism: 5, 3
- Nitrogen metabolism: 5, 2
- Purine metabolism: 5, 5
- Glutamate metabolism: 5, 7
- Anaplerotic Reactions: 5, 6
- Aromatic Compounds Degradation, Toluene Pathway: 4, 2
- Nucleotide Metabolism: 4, 5
- TCA cycle: 4, 6
- Sulfur metabolism: 4, 1
- Methylglyoxal Metabolism: 4, 7
- Butanoate metabolism: 4, 5
- Membrane bioenergetics: 4, 9
- Pyrimidine metabolism: 4, 3
- Phosphate and sulfur: 4, 2
- Glyoxylate and dicarboxylate metabolism: 4, 9
- Glyoxylate Metabolism: 4, 3
- Aromatic Acid Breakdown: 3, 2
- Tyrosine metabolism: 3, 3
- Fatty Acid Degradation: 3, 8
- Glycerolipid metabolism: 3, 8
- Redox Metabolism: 3, 3
- Starch metabolism: 3, 2
- Fatty acid activation: 3, 4
- Fructose and mannose metabolism: 3, 3
- Galactose metabolism: 3, 0
- Vitamins and Cofactor Biosynthesis: 2, 2
- Propanoate metabolism: 2, 4
- Tryptophan metabolism: 2, 3
- Glycine, serine and threonine metabolism: 2, 4
- Alternate Carbon and Nitrogen source, Amines and Polyamines Metabolism: 2, 2
- Other Amino Acid Metabolism: 2, 2
- Riboflavin metabolism: 2, 2
- Energy Metabolism: 2, 0
- Glucan Metabolism: 2, 1
- Putative Transporters: 2, 1
- Central Metabolism: 2, 5
- Fatty Acid Metabolism: 2, 1
- NAD Metabolism: 2, 4
- Biomass and maintenance functions: 2, 3
- Pentose and glucuronate interconversions: 2, 1
- Glycine, serine, alanine, and threonine metabolism: 2, 1
- Ubiquinone and other terpenoid-quinone biosynthesis: 1, 1
- Benzoate degradation: 1, 2
- Urea cycle and metabolism of amino groups: 1, 1
- Vitamins & Cofactor Biosynthesis: 1, 1
- Alternate Carbon, Butanediol Metabolism: 1, 7
- Purine metabolism (De novo): 1, 2
- Stickland Reaction: 1, 1
- Phenylalanine, tyrosine and tryptophan biosynthesis: 1, 2
- ATP-driven transport: 1, 3
- Coenzymes and prosthetic groups: 1, 1
- Cellulose Metabolism: 1, 0
- Transport, ABC system: 1, 3
- Folate biosynthesis: 1, 1
- Pyrimidine catabolism: 1, 1
- Methane metabolism: 1, 2
- Respiratory chain: 1, 0
- One carbon pool by folate: 1, 1
- Glycogen Metabolism: 1, 1
- Glutathione metabolism: 1, 1
- Channel-type facilitator: 1, 5
- Laminarine Metabolism: 1, 1
- Starch and sucrose metabolism: 1, 2
- Inositol phosphate metabolism: 1, 0
- 1 2 Propanediol Catabolism: 1, 1
- Inositol Metabolism: 1, 1
- Nicotinate and nicotinamide metabolism: 1, 1
- Photorespiration/Glyoxylate Degredation: 1, 1
- Raffinose Metabolism: 1, 1
- Alternate Carbon source: 1, 0
- Secondary transporters: 1, 0
- Glycogen and sucrose metabolism: 1, 0
- Oxidoreduction of electron transfer metabolites: 1, 1
- SUCC transport: 1, 1
- Cofactor and Prosthetic Group Metabolism: 1, 5
- Thiamine metabolism: 1, 1
- Aminosugar metabolism: 1, 1

Biomass reaction Biomass reaction: 0.000215957 10-Formyltetrahydrofolate + 0.497466 L-Alanine + 0.000215957 S-Adenosyl-L-methionine + 0.286451 L-Arginine + 0.233442 L-Asparagine + 0.233442 L-Aspartate + 52.4155 ATP + 0.00504062 Calcium + 0.00504062 Chloride + 0.000557809 Coenzyme A + 9.68419e-05 Co2+ + 0.129292 CTP + 0.000686609 Cu2+ + 0.0886878 L-Cysteine + 0.0253397 DATP + 0.0261638 DCTP + 0.0261638 DGTP + 0.0253397 DTTP + 0.000215957 Flavin adenine dinucleotide oxidized + 0.00650293 Fe2+ + 0.00756142 Fe3+ + 0.254849 L-Glutamine + 0.254849 L-Glutamate + 0.59329 Glycine + 0.208303 GTP + 47.0666 H2O + 0.0917461 L-Histidine + 0.281354 L-Isoleucine + 0.189029 Potassium + 0.436303 L-Leucine + 0.332324 L-Lysine + 0.148832 L-Methionine + 0.00840103 Magnesium + 0.000215957 5,10-Methylenetetrahydrofolate + 0.000669178 Mn2+ + 9.68419e-05 Menaquinol 8 + 0.00177318 Nicotinamide adenine dinucleotide + 0.000432883 Nicotinamide adenine dinucleotide phosphate + 0.179414 L-Phenylalanine + 0.214074 L-Proline + 0.000215957 Pyridoxal 5'-phosphate + 0.000215957 Riboflavin + 0.208977 L-Serine + 0.004201 Sulfate + 0.000215957 5,6,7,8-Tetrahydrofolate + 0.000215957 Thiamine diphosphate + 0.245675 L-Threonine + 0.0550478 L-Tryptophan + 0.133541 L-Tyrosine + 0.0968419 Undecaprenyl-diphospho-N-acetylmuramoyl-(N-acetylglucosamine)-L-ala-D-glu-meso-2,6-diaminopimeloyl-D-ala-D-ala + 0.139553 UTP + 0.409798 L-Valine + 0.000330231 Zinc => 52.2462 ADP + 52.2462 H+ + 52.242 Phosphate + 0.749462 Diphosphate